Cdh17
Organism: Rattus norvegicus (translated from human by orthology)
Identifier: P55281
Protein name: Cadherin-17

Regulation collected from pathway and interaction resources:
Signalling regulators without a cited paper, each activates Cdh17: Barx2 [Wang]
Cdx2 induces transcription of Cdh17 [ARACNe-GTEx, DoRothEA-A, ExTRI, GEREDB, HOCOMOCO, JASPAR, KEGG, NTNU.Curated, SIGNOR, TFe, TRRUST, DoRothEA confidence A; PMID 12404231, 15732140, 16616718, 20568120]